# Cyanoamino acid metabolism - Mammaliicoccus lentus
KEGG pathway mlen00460
Organism: Mammaliicoccus lentus (Prokaryotes > Bacteria > Bacilli > Mammaliicoccus)
The steps and any description are KEGG's general ones. This genome's genes are matched to them by orthology.
Class: Metabolism > Metabolism of other amino acids

Reactions
  L-Asparagine => L-Aspartate. L-Asparagine + H2O <=> L-Aspartate + Ammonia (R00485, EC 3.5.1.1). Catalysed by L-asparaginase: H3V22_02380.
  Glycine <=> L-Serine. 5,10-Methylenetetrahydrofolate + Glycine + H2O <=> Tetrahydrofolate + L-Serine (R00945, EC 2.1.2.1). Catalysed by glycine hydroxymethyltransferase: H3V22_05530.

Compounds on the reference map, across all species
Ammonia; Glycine; L-Aspartate; L-Serine; L-Phenylalanine; L-Tyrosine; L-Cysteine; L-Asparagine; L-Valine; Glutamate; L-Isoleucine; Formamide; Mandelonitrile; Prunasin; Hydrogen cyanide; Alanine; Linamarin; 3-Cyano-L-alanine; Acetone cyanohydrin; N-Hydroxy-L-tyrosine; (E)-2-Methylpropanal oxime; (S)-4-Hydroxymandelonitrile; (E)-4-Hydroxyphenylacetaldoxime; Dhurrin; 3-Aminopropiononitrile; gamma-Glutamyl-beta-cyanoalanine; alpha-Aminopropiononitrile; gamma-Amino-gamma-cyanobutanoate; gamma-Glutamyl-beta-aminopropiononitrile; Amygdalin; Lotaustralin; N,N-Dihydroxy-L-tyrosine; Phenylacetonitrile; (Z)-Phenylacetaldehyde oxime; (2R)-2-Hydroxy-2-methylbutanenitrile; (E)-2-Methylbutanal oxime; N-Hydroxy-L-phenylalanine; (E)-Phenylacetaldoxime; N,N-Dihydroxy-L-phenylalanine; N-Hydroxy-L-isoleucine; N,N-Dihydroxy-L-isoleucine; (Z)-2-Methylbutanal oxime; N-Hydroxy-L-valine; N,N-Dihydroxy-L-valine; (Z)-2-Methylpropanal oxime

Related pathways
  Alanine, aspartate and glutamate metabolism; Glycine, serine and threonine metabolism; Cysteine and methionine metabolism; Valine, leucine and isoleucine biosynthesis; Tyrosine metabolism; Phenylalanine metabolism; beta-Alanine metabolism; Selenocompound metabolism; D-Amino acid metabolism; Glutathione metabolism; Nitrogen metabolism
